One subsystem of EMBL GEMs Desulfohalobium retbaense DSM 5692, a genome-scale metabolic model of Desulfohalobium retbaense DSM 5692: 12 reactions and 2 genes.
The model file names no subsystems; reactions are grouped by the subsystem or pathway that their identifiers have in BiGG, VMH, KEGG or MetaCyc, so a group may be only a fragment of its pathway.

- 3-Methylbutanoic acid [extracellular space] ⇌ 3-Methylbutanoic acid [periplasm]. 3-methylbutanoic acid transport via diffusion (extracellular to periplasm), encoded by WP_015751595.1 or WP_015751710.1.
- 3-Oxoadipate [extracellular space] ⇌ 3-Oxoadipate [periplasm]. 3OXOADPt LPAREN ex RPAREN, no gene assigned.
- Butanol [extracellular space] ⇌ Butanol [periplasm]. Butanol transport via diffusion (extracellular to periplasm), encoded by WP_015751595.1 or WP_015751710.1.
- Choline sulfate [extracellular space] ⇌ Choline sulfate [periplasm]. CHOLS LPAREN ex RPAREN, no gene assigned.
- Fe-enterobactin [extracellular space] + H+ [periplasm] → H+ [cytosol] + Fe-enterobactin [periplasm]. Fe-enterobactin transport via ton system (extracellular), no gene assigned.
- Guanine [extracellular space] ⇌ Guanine [periplasm]. Guanine transport via diffusion (extracellular to periplasm), encoded by WP_015751595.1 or WP_015751710.1.
- 4-Hydroxyphenylacetate [extracellular space] ⇌ 4-Hydroxyphenylacetate [periplasm]. 4-hydroxyphenylacetate transport via diffusion (extracellular to periplasm), no gene assigned.
- KDO(2)-lipid IV(A) [periplasm] → KDO(2)-lipid IV(A) [extracellular space]. KDO(2)-lipid IV A transport via vector (periplasm to extracellular), no gene assigned.
- Nitrogen [extracellular space] ⇌ Nitrogen [periplasm]. Nitrogen exchange, diffusion (extra-organism to periplasm), encoded by WP_015751595.1 or WP_015751710.1.
- 1-Propanol [extracellular space] ⇌ 1-Propanol [periplasm]. Propanol transport via diffusion (extracellular to periplasm), encoded by WP_015751595.1 or WP_015751710.1.
- H+ [periplasm] + Salmochelin-S4-Fe-III [extracellular space] → H+ [cytosol] + Salmochelin-S4-Fe-III [periplasm]. Salmochelin S4 Fe III transport via ton system extracellular, no gene assigned.
- Toluene [extracellular space] ⇌ Toluene [periplasm]. Toluene  outer membrane porin transport, encoded by WP_015751595.1 or WP_015751710.1.

Subsystem: Transport, Outer Membrane